Thiamine metabolism in Lachnospiraceae nov ERR2221148
Subsystem of AGORA2 Lachnospiraceae nov ERR2221148, a genome-scale metabolic model of Lachnospiraceae nov ERR2221148, version 2.01. It holds 8 reactions and 10 genes.
Reactions are grouped by the subsystem they have in other AGORA2 strains.

- 5-amino-1-(5-phospho-D-ribosyl)imidazole + Water → 4-Amino-5-hydroxymethyl-2-methylpyrimidine + glycolaldehyde + 0.5 O2 + hydrogenphosphate in the cytoplasm. 4-amino-5-hydroxymethyl-2-methylpyrimidine synthetase, encoded by ERR2221148.contigs.RAST.CDS.401.
- 4-Amino-5-hydroxymethyl-2-methylpyrimidine + ATP → 4-Amino-2-methyl-5-phosphomethylpyrimidine + ADP + proton in the cytoplasm. hydroxymethylpyrimidine kinase (ATP) (EC 2.7.1.49), encoded by ERR2221148.contigs.RAST.CDS.1740.
- 4-Amino-2-methyl-5-phosphomethylpyrimidine + ATP → 2-Methyl-4-amino-5-hydroxymethylpyrimidine diphosphate + ADP in the cytoplasm. phosphomethylpyrimidine kinase (EC 2.7.4.7), encoded by ERR2221148.contigs.RAST.CDS.1740.
- 5-amino-1-(5-phospho-D-ribosyl)imidazole + Water + Nicotinamide adenine dinucleotide → 4-Amino-2-methyl-5-phosphomethylpyrimidine + 2 Formate + 3 proton + Nicotinamide adenine dinucleotide - reduced in the cytoplasm. 4-amino-2-methyl-5-phosphomethylpyrimidine synthetase, no gene assigned.
- ATP + L-cysteine + 1-deoxy-D-xylulose 5-phosphate + L-tyrosine → 4-Hydroxy-benzyl alcohol + 4-Methyl-5-(2-phosphoethyl)-thiazole + L-alanine + AMP + Carbon dioxide + Water + proton + Diphosphate in the cytoplasm. thiazole phosphate synthesis, encoded by unknown gene and ERR2221148.contigs.RAST.CDS.929 and ERR2221148.contigs.RAST.CDS.930 and (ERR2221148.contigs.RAST.CDS.2429 or ERR2221148.contigs.RAST.CDS.2181 or ERR2221148.contigs.RAST.CDS.1904) and unknown genes.
- ATP + Thiamin → AMP + proton + Thiamine diphosphate in the cytoplasm. Thiamin Pyrophosphokinase (Ec 2.7.6.2), encoded by ERR2221148.contigs.RAST.CDS.802.
- Water + Thiamin → 4-Amino-5-hydroxymethyl-2-methylpyrimidine + 4-Methyl-5-(2-hydroxyethyl)-thiazole + proton in the cytoplasm. thiaminase (EC 3.5.99.2), encoded by ERR2221148.contigs.RAST.CDS.2669.
- 4-Methyl-5-(2-hydroxyethyl)-thiazole + ATP → 4-Methyl-5-(2-phosphoethyl)-thiazole + ADP + proton in the cytoplasm. hydroxyethylthiazole kinase (EC 2.7.1.50), encoded by ERR2221148.contigs.RAST.CDS.1333.